Selenocysteinyl-tRNA(Sec) biosynthesis in Corynebacterium terpenotabidum Y-11

Class: Aminoacyl-tRNA biosynthesis. Proteins placed by automatic annotation (unreviewed entries).

Sub-pathway: L-seryl-tRNA(Sec) from L-serine and tRNA(Sec)
Step 1 of 1: serine--tRNA ligase (EC 6.1.1.11). Genes: serS (A606_00940, S4XGR2)
  tRNA(Ser) + L-serine + ATP = L-seryl-tRNA(Ser) + AMP + diphosphate + H(+) [RHEA:12292]
  tRNA(Sec) + L-serine + ATP = L-seryl-tRNA(Sec) + AMP + diphosphate + H(+) [RHEA:42580]
